A KEGG organism pathway
Organism: Treponema parvum (Prokaryotes > Bacteria > Spirochaetota > Treponema)
Genes are placed on KEGG's reference pathway by orthology. The organism may not use every step.

Reaction sequence 1:
1) Acetyl-CoA <=> Acetyl phosphate. Acetyl-CoA + Orthophosphate <=> CoA + Acetyl phosphate (R00230, EC 2.3.1.8). Catalysed by phosphate acetyltransferase: pta (HRQ91_03845).
2) Acetyl phosphate <=> Acetate. ATP + Acetate <=> ADP + Acetyl phosphate (R00315, EC 2.7.2.1). Catalysed by acetate kinase: HRQ91_09995.

Name of this pathway: Taurine and hypotaurine metabolism - Treponema parvum
KEGG pathway tpav00430
Class: Metabolism > Metabolism of other amino acids

Modules complete in this genome:
  Phosphate acetyltransferase-acetate kinase pathway, acetyl-CoA => acetate (M00579)
